Peptidoglycan biosynthesis in Nitratifractor salsuginis DSM 16511

Class: Cell wall biogenesis. Proteins placed by automatic annotation (unreviewed entries).

Member: D-alanine--D-alanine ligase (EC 6.3.2.4). Genes: ddl (Nitsa_1940, E6X2H8)
  2 D-alanine + ATP = D-alanyl-D-alanine + ADP + phosphate + H(+) [RHEA:11224]
Member: UDP-N-acetylmuramate dehydrogenase (EC 1.3.1.98). Genes: murB (Nitsa_0195, E6WZ17)
  UDP-N-acetyl-alpha-D-muramate + NADP(+) = UDP-N-acetyl-3-O-(1-carboxyvinyl)-alpha-D-glucosamine + NADPH + H(+) [RHEA:12248]
Member: glutamate racemase (EC 5.1.1.3). Genes: murI (Nitsa_1645, E6X0W1)
  L-glutamate = D-glutamate [RHEA:12813]
Member: UDP-N-acetylmuramoyl-L-alanine--D-glutamate ligase (EC 6.3.2.9). Genes: murD (Nitsa_0486, E6X0N6)
  UDP-N-acetyl-alpha-D-muramoyl-L-alanine + D-glutamate + ATP = UDP-N-acetyl-alpha-D-muramoyl-L-alanyl-D-glutamate + ADP + phosphate + H(+) [RHEA:16429]
Member: UDP-N-acetylglucosamine 1-carboxyvinyltransferase (EC 2.5.1.7). Genes: murA (Nitsa_1088, E6WXT7)
  phosphoenolpyruvate + UDP-N-acetyl-alpha-D-glucosamine = UDP-N-acetyl-3-O-(1-carboxyvinyl)-alpha-D-glucosamine + phosphate [RHEA:18681]
Member: UDP-N-acetylmuramate--L-alanine ligase (EC 6.3.2.8). Genes: Nitsa_2007 (E6X2W6)
  UDP-N-acetyl-alpha-D-muramate + L-alanine + ATP = UDP-N-acetyl-alpha-D-muramoyl-L-alanine + ADP + phosphate + H(+) [RHEA:23372]
Member: UDP-N-acetylmuramoyl-L-alanyl-D-glutamate--2,6-diaminopimelate ligase (EC 6.3.2.13). Genes: murE (Nitsa_0126, E6WYM8)
  UDP-N-acetyl-alpha-D-muramoyl-L-alanyl-D-glutamate + meso-2,6-diaminopimelate + ATP = UDP-N-acetyl-alpha-D-muramoyl-L-alanyl-gamma-D-glutamyl-meso-2,6-diaminopimelate + ADP + phosphate + H(+) [RHEA:23676]
Member: peptidoglycan glycosyltransferase (EC 2.4.99.28). Genes: Nitsa_1570 (E6X0G8)
  [GlcNAc-(1->4)-Mur2Ac(oyl-L-Ala-gamma-D-Glu-L-Lys-D-Ala-D-Ala)](n)-di-trans,octa-cis-undecaprenyl diphosphate + beta-D-GlcNAc-(1->4)-Mur2Ac(oyl-L-Ala-gamma-D-Glu-L-Lys-D-Ala-D-Ala)-di-trans,octa-cis-undecaprenyl diphosphate = [GlcNAc-(1->4)-Mur2Ac(oyl-L-Ala-gamma-D-Glu-L-Lys-D-Ala-D-Ala)](n+1)-di-trans,octa-cis-undecaprenyl diphosphate + di-trans,octa-cis-undecaprenyl diphosphate + H(+) [RHEA:23708]
Member: phospho-N-acetylmuramoyl-pentapeptide-transferase (EC 2.7.8.13). Genes: mraY (Nitsa_0487, E6X0N7)
  UDP-N-acetyl-alpha-D-muramoyl-L-alanyl-gamma-D-glutamyl-meso-2,6-diaminopimeloyl-D-alanyl-D-alanine + di-trans,octa-cis-undecaprenyl phosphate = di-trans,octa-cis-undecaprenyl diphospho-N-acetyl-alpha-D-muramoyl-L-alanyl-D-glutamyl-meso-2,6-diaminopimeloyl-D-alanyl-D-alanine + UMP [RHEA:28386]
Member: undecaprenyldiphospho-muramoylpentapeptide beta-N-acetylglucosaminyltransferase (EC 2.4.1.227). Genes: murG (Nitsa_1578, E6X0H6)
  di-trans,octa-cis-undecaprenyl diphospho-N-acetyl-alpha-D-muramoyl-L-alanyl-D-glutamyl-meso-2,6-diaminopimeloyl-D-alanyl-D-alanine + UDP-N-acetyl-alpha-D-glucosamine = di-trans,octa-cis-undecaprenyl diphospho-[N-acetyl-alpha-D-glucosaminyl-(1->4)]-N-acetyl-alpha-D-muramoyl-L-alanyl-D-glutamyl-meso-2,6-diaminopimeloyl-D-alanyl-D-alanine + UDP + H(+) [RHEA:31227]
Other members. Genes: Nitsa_0025 (E6WXX8), Nitsa_0092 (E6WYB7), Nitsa_1433 (E6WZP1), Nitsa_1456 (E6WZR4), Nitsa_0461 (E6X0E2), Nitsa_0579 (E6X144), murJ (Nitsa_0871, E6X2R5), Nitsa_0956 (E6X371), Nitsa_2077 (E6X3A5), Nitsa_2119 (E6X3M1)
